Tetrahydrofolate biosynthesis in Corynebacterium kutscheri

Class: Cofactor biosynthesis. Proteins placed by automatic annotation (unreviewed entries).

Sub-pathway: 2-amino-4-hydroxy-6-hydroxymethyl-7,8-dihydropteridine diphosphate from 7,8-dihydroneopterin triphosphate
Step 3 of 4: dihydroneopterin aldolase (EC 4.1.2.25); 7,8-dihydroneopterin oxygenase (EC 1.13.11.81). Genes: UL82_02575 (A0A0F6QZI3)
  7,8-dihydroneopterin = 6-hydroxymethyl-7,8-dihydropterin + glycolaldehyde [RHEA:10540]
  7,8-dihydroneopterin + O2 = 7,8-dihydroxanthopterin + glycolaldehyde + formate + H(+) [RHEA:45332]
Step 4 of 4: 2-amino-4-hydroxy-6-hydroxymethyldihydropteridine diphosphokinase (EC 2.7.6.3). Genes: folK (UL82_02580, A0A0F6TCE7)
  6-hydroxymethyl-7,8-dihydropterin + ATP = (7,8-dihydropterin-6-yl)methyl diphosphate + AMP + H(+) [RHEA:11412]

Sub-pathway: 7,8-dihydrofolate from 2-amino-4-hydroxy-6-hydroxymethyl-7,8-dihydropteridine diphosphate and 4-aminobenzoate
Step 1 of 2: dihydropteroate synthase (EC 2.5.1.15). Genes: folP1 (UL82_02570, A0A0F6TD10)
  (7,8-dihydropterin-6-yl)methyl diphosphate + 4-aminobenzoate = 7,8-dihydropteroate + diphosphate [RHEA:19949]

Not placed at a step:
Other members. Genes: folA (UL82_08540, A0A0F6R1I3), folP2 (UL82_07765, A0A0F6TE26)
